Pathway: Nicotinate and nicotinamide metabolism - Acidithiobacillus sulfuriphilus
KEGG pathway asuu00760
Organism: Acidithiobacillus sulfuriphilus (Prokaryotes > Bacteria > other Pseudomonadota > Acidithiobacillus)
The steps and any description are KEGG's general ones. This genome's genes are matched to them by orthology.
Only part of this genome's gene assignments is listed here.
Class: Metabolism > Metabolism of cofactors and vitamins

NAD biosynthesis, aspartate => quinolinate => NAD (module M00115, partly present):
Step 1: L-Aspartate => Iminoaspartate. Reaction R00481 or R07410 or R07407.
Step 2: Iminoaspartate => Quinolinate. Quinolinate + 2 H2O + Orthophosphate <=> Iminoaspartate + Glycerone phosphate (R04292, EC 2.5.1.72). Catalysed by quinolinate synthase: nadA (EC580_013340).
Step 3: Quinolinate => Nicotinate D-ribonucleotide. Nicotinate D-ribonucleotide + Diphosphate + CO2 <=> Quinolinate + 5-Phospho-alpha-D-ribose 1-diphosphate (R03348, EC 2.4.2.19). Catalysed by nicotinate-nucleotide pyrophosphorylase (carboxylating): nadC (EC580_003410).
Step 4: Nicotinate D-ribonucleotide <=> Deamino-NAD+. ATP + Nicotinate D-ribonucleotide <=> Diphosphate + Deamino-NAD+ (R03005, EC 2.7.7.18). Catalysed by nicotinate-nucleotide adenylyltransferase: nadD (EC580_014165).
Step 5: Deamino-NAD+ => NAD+. Reaction R00189 or R00257.

Further reactions:
Nicotinate D-ribonucleotide => Nicotinate D-ribonucleoside. Nicotinate D-ribonucleotide + H2O <=> Nicotinate D-ribonucleoside + Orthophosphate (R03346, EC 3.1.3.5). Catalysed by 5'/3'-nucleotidase: surE (EC580_012070).
Nicotinamide D-ribonucleotide <=> NAD+. ATP + Nicotinamide D-ribonucleotide <=> Diphosphate + NAD+ (R00137, EC 2.7.7.18). Catalysed by nicotinate-nucleotide adenylyltransferase: nadD.
Nicotinamide D-ribonucleotide => Nicotinamide-beta-riboside. Nicotinamide D-ribonucleotide + H2O <=> Nicotinamide-beta-riboside + Orthophosphate (R02323, EC 3.1.3.5). Catalysed by 5'/3'-nucleotidase: surE.
